Bacterial chemotaxis - Pseudogulbenkiania sp. NH8B
KEGG pathway pse02030
Organism: Pseudogulbenkiania sp. NH8B (Prokaryotes > Bacteria > Betaproteobacteria > Pseudogulbenkiania)
Genes are placed on KEGG's reference pathway by orthology. The organism may not use every step.
Class: Cellular Processes > Cell motility

[Interactions and regulation (reference wiring, genes placed by orthology)]
* cheA activates cheY/NH8B_1516 [cheY]/NH8B_2647 [cheY], cheB and cheW by phosphorylation.
* cheB activates and inhibits NH8B_0388 [mcp] group (NH8B_0388 [mcp], NH8B_0912 [mcp], NH8B_0310 [mcp], NH8B_1632 [mcp], NH8B_1512 [mcp], NH8B_1515 [mcp], NH8B_0217 [mcp], NH8B_1310 [mcp], NH8B_1553 [mcp], NH8B_1353 [mcp], NH8B_3976 [mcp], NH8B_3668 [mcp], NH8B_4062 [mcp], NH8B_4107 [mcp], NH8B_2482 [mcp]) and NH8B_3442 [aer] group (NH8B_3442 [aer], NH8B_1720 [aer], NH8B_2012 [aer], NH8B_1073 [aer]) by demethylation.
* NH8B_3442 [aer] group activates the complex of cheW + cheA.
* NH8B_0388 [mcp] group activates the complex of cheW + cheA.
* cheY/NH8B_1516 [cheY]/NH8B_2647 [cheY] acts indirectly on the complex of fliN + fliM/NH8B_2905 [fliM] + fliG.
* The complex of fliN + fliM/NH8B_2905 [fliM] + fliG acts indirectly on the complex of motA + motB/NH8B_2891 [motB]/NH8B_2920 [motB].
* NH8B_1510 [cheR]/NH8B_0654 [cheR]/NH8B_3211 [cheR] activates and inhibits NH8B_0388 [mcp] group and NH8B_3442 [aer] group by methylation.
* cheZ inhibits cheY/NH8B_1516 [cheY]/NH8B_2647 [cheY] by dephosphorylation.
* fliN inhibits cheY/NH8B_1516 [cheY]/NH8B_2647 [cheY] by dephosphorylation.
* D-Ribose activates NH8B_1235 [rbsB]/NH8B_3200 [rbsB].
* Dipeptide activates NH8B_3420 [dppA]/NH8B_2729 [dppA].

[Genes]
* NH8B_0388: methyl-accepting chemotaxis sensory transducer [K03406]
* NH8B_0912: methyl-accepting chemotaxis sensory transducer [K03406]
* NH8B_0310: methyl-accepting chemotaxis sensory transducer [K03406]
* NH8B_1632: methyl-accepting chemotaxis sensory transducer [K03406]
* NH8B_1512: methyl-accepting chemotaxis sensory transducer [K03406]
* NH8B_1515: methyl-accepting chemotaxis sensory transducer [K03406]
* NH8B_0217: methyl-accepting chemotaxis sensory transducer [K03406]
* NH8B_1310: methyl-accepting chemotaxis sensory transducer [K03406]
* NH8B_1553: methyl-accepting chemotaxis sensory transducer with Cache sensor [K03406]
* NH8B_1353: methyl-accepting chemotaxis sensory transducer with Cache sensor [K03406]
* NH8B_3976: methyl-accepting chemotaxis sensory transducer [K03406]
* NH8B_3668: methyl-accepting chemotaxis sensory transducer [K03406]
* NH8B_4062: methyl-accepting chemotaxis sensory transducer [K03406]
* NH8B_4107: methyl-accepting chemotaxis sensory transducer [K03406]
* NH8B_2482: methyl-accepting chemotaxis sensory transducer [K03406]
* NH8B_3442: methyl-accepting chemotaxis sensory transducer with PAS sensor [K03776]
* NH8B_1720: methyl-accepting chemotaxis sensory transducer with PAS sensor [K03776]
* NH8B_2012: methyl-accepting chemotaxis sensory transducer with PAS sensor [K03776]
* NH8B_1073: methyl-accepting chemotaxis sensory transducer with Pas sensor [K03776]
* NH8B_1235: ribose ABC transporter, periplasmic ribose-binding protein [K10439]
* NH8B_3200: periplasmic binding protein/LacI transcriptional regulator [K10439]
* NH8B_3420: oligopeptide/dipeptide ABC transporter, periplasmic peptide-binding protein [K12368]
* NH8B_2729: extracellular solute-binding protein family 5 [K12368]
* cheA (NH8B_1513): CheA signal transduction histidine kinase [K03407; EC 2.7.13.3]
* cheA (NH8B_3264): chemotaxis histidine kinase CheA [K03407; EC 2.7.13.3]
* cheA (NH8B_3208): CheA signal transduction histidine kinase [K03407; EC 2.7.13.3]
* cheW (NH8B_1511): CheW protein [K03408]
* cheW (NH8B_3210): CheW protein [K03408]
* cheW (NH8B_3212): CheW protein [K03408]
* NH8B_1516: response regulator receiver protein [K03413]
* NH8B_2647: response regulator receiver protein [K03413]
* cheY (NH8B_3262): chemotaxis regulatory protein CheY [K03413]
* cheZ (NH8B_3263): chemotaxis phosphatase CheZ [K03414]
* cheB (NH8B_1509): response regulator receiver modulated CheB methylesterase [K03412; EC 3.1.1.61, 3.5.1.44]
* cheB (NH8B_1189): CheB methylesterase [K03412; EC 3.1.1.61, 3.5.1.44]
* cheB (NH8B_3207): response regulator receiver modulated CheB methylesterase [K03412; EC 3.1.1.61, 3.5.1.44]
* cheW (NH8B_3260): response regulator receiver modulated CheW protein [K03415]
* cheW (NH8B_3261): response regulator receiver modulated CheW protein [K03415]
* NH8B_1510: MCP methyltransferase, CheR-type [K00575; EC 2.1.1.80]
* NH8B_0654: MCP methyltransferase, CheR-type [K00575; EC 2.1.1.80]
* NH8B_3211: MCP methyltransferase, CheR-type [K00575; EC 2.1.1.80]
* fliG (NH8B_2902): flagellar motor switch protein FliG [K02410]
* fliG (NH8B_1193): flagellar motor switch protein FliG [K02410]
* NH8B_2905: surface presentation of antigens (SPOA) protein [K02416]
* fliM (NH8B_1199): flagellar motor switch protein FliM [K02416]
* fliN (NH8B_2906): flagellar motor switch protein FliN [K02417]
* fliN (NH8B_1200): flagellar motor switch protein FliN [K02417]
* motA (NH8B_2305): flagellar motor protein MotA [K02556]
* motA (NH8B_2892): flagellar motor protein MotA [K02556]
* motA (NH8B_3277): flagellar motor protein MotA [K02556]
* NH8B_2891: OmpA/MotB domain protein [K02557]
* NH8B_2920: OmpA/MotB domain protein [K02557]
* motB (NH8B_2304): flagellar motor protein MotB [K02557]
